MapMan bin: Coenzyme metabolism > coenzyme A synthesis > dephospho-coenzyme A kinase
Species: Chondrus crispus
Database: MapMan bin assignment (Mercator4 X4, Ensembl Plants 39)
Identifier: 7.4.6
Parent bin: Coenzyme metabolism > coenzyme A synthesis

Genes assigned to this bin (1):
- CHC_T00006507001 (hypothetical protein)
